Organism: Actinocatenispora sera NBRC 101916, genome GCF_018324685.1 (Actinomycetota); 10 of 16 orthologous groups of one pathway present.

- GltA, Citrate synthase (COG0372; EC 2.3.3.16): Asera_RS00720 (WP_030444904.1, 446 aa), Asera_RS01850 (WP_030448791.1, 367 aa), Asera_RS24170 (WP_030447499.1, 430 aa)
  oxaloacetate + acetyl-CoA + H2O = citrate + CoA + H(+)
- AcnA, Aconitase A (COG1048; EC 4.2.1.3): Asera_RS12770 (WP_030445719.1, 649 aa), Asera_RS20435 (WP_030444613.1, 926 aa)
  citrate = D-threo-isocitrate
- Icd, Isocitrate dehydrogenase (COG0538; EC 1.1.1.42): Asera_RS11330 (WP_030449342.1, 404 aa)
  D-threo-isocitrate + NADP(+) = 2-oxoglutarate + CO2 + NADPH
- LeuB, Isocitrate dehydrogenase (COG0473; EC 1.1.1.42): Asera_RS26295 (WP_030448174.1, 344 aa)
  D-threo-isocitrate + NADP(+) = 2-oxoglutarate + CO2 + NADPH
- SucA, 2-oxoglutarate dehydrogenase complex, dehydrogenase (E1) component (COG0567; EC 1.2.4.2): Asera_RS32825 (WP_030445050.1, 1244 aa)
  N(6)-[(R)-lipoyl]-L-lysyl-[protein] + 2-oxoglutarate + H(+) = N(6)-[(R)-S(8)-succinyldihydrolipoyl]-L-lysyl-[protein] + CO2
- SucD, Succinyl-CoA synthetase, alpha subunit (COG0074; EC 6.2.1.5): Asera_RS11165 (WP_030449310.1, 294 aa)
  succinate + ATP + CoA = succinyl-CoA + ADP + phosphate
- SdhA, Succinate dehydrogenase, flavoprotein subunit (COG1053; EC 1.3.5.1): Asera_RS00410 (WP_084130995.1, 717 aa), Asera_RS12790 (WP_030445715.1, 576 aa), Asera_RS22060 (WP_030449926.1, 649 aa)
  a quinone + succinate = fumarate + a quinol
- SdhB/FrdB, Succinate dehydrogenase, Fe-S protein subunit (COG0479; EC 1.3.5.1): Asera_RS22065 (WP_030449925.1, 248 aa)
  a quinone + succinate = fumarate + a quinol
- FumC, Fumarase hydratase, class II (COG0114; EC 4.2.1.2): Asera_RS03245 (WP_030449504.1, 463 aa)
  (S)-malate = fumarate + H2O
- Mdh, Malate dehydrogenase (COG0039; EC 1.1.1.37): Asera_RS11320 (WP_030449340.1, 314 aa), Asera_RS24110 (WP_030447487.1, 326 aa)
  (S)-malate + NAD(+) = oxaloacetate + NADH + H(+)
Not found in this genome: AcnB (COG1049), IcdM (COG2838), SucC (COG0045), TtdA (COG1951), FumA (COG1838), AllD (COG2055)

Pathway or system: TCA cycle.
